Spermidine biosynthesis in Desulforamulus reducens MI-1

Class: Amine and polyamine biosynthesis. Proteins placed by automatic annotation (unreviewed entries).

Sub-pathway: spermidine from putrescine
Step 1 of 1: spermidine synthase (EC 2.5.1.16). Genes: speE (Dred_0488, A4J1T1), speE (Dred_2930, A4J8N0)
  S-adenosyl 3-(methylsulfanyl)propylamine + putrescine = S-methyl-5'-thioadenosine + spermidine + H(+) [RHEA:12721]
